Glycolysis in Armillaria gallica

Class: Carbohydrate degradation. Proteins placed by automatic annotation (unreviewed entries).

Sub-pathway: D-glyceraldehyde 3-phosphate and glycerone phosphate from D-glucose
Step 1 of 4: hexokinase (EC 2.7.1.1). Genes: ARMGADRAFT_942930 (A0A2H3CNX8)
  a D-hexose + ATP = a D-hexose 6-phosphate + ADP + H(+) [RHEA:22740]
  D-fructose + ATP = D-fructose 6-phosphate + ADP + H(+) [RHEA:16125]
Step 2 of 4: glucose-6-phosphate isomerase (EC 5.3.1.9). Genes: pgi (ARMGADRAFT_1052414, A0A2H3DY96)
  alpha-D-glucose 6-phosphate = beta-D-fructose 6-phosphate [RHEA:11816]
Step 3 of 4: 6-phosphofructokinase (EC 2.7.1.11). Genes: ARMGADRAFT_978997 (A0A2H3EK35)
  beta-D-fructose 6-phosphate + ATP = beta-D-fructose 1,6-bisphosphate + ADP + H(+) [RHEA:16109]
Step 4 of 4: fructose-bisphosphate aldolase (EC 4.1.2.13). Genes: ARMGADRAFT_1008962 (A0A2H3E5Z2), ARMGADRAFT_914367 (A0A2H3EDR9)
  beta-D-fructose 1,6-bisphosphate = D-glyceraldehyde 3-phosphate + dihydroxyacetone phosphate [RHEA:14729]

Sub-pathway: D-glyceraldehyde 3-phosphate from glycerone phosphate
Step 1 of 1: triose-phosphate isomerase (EC 5.3.1.1). Genes: ARMGADRAFT_917126 (A0A2H3E3D7)
  D-glyceraldehyde 3-phosphate = dihydroxyacetone phosphate [RHEA:18585]

Sub-pathway: pyruvate from D-glyceraldehyde 3-phosphate
Step 1 of 5: glyceraldehyde-3-phosphate dehydrogenase (phosphorylating) (EC 1.2.1.12); glyceraldehyde-3-phosphate dehydrogenase (NAD(P)(+)) (phosphorylating) (EC 1.2.1.59). Genes: ARMGADRAFT_1013303 (A0A2H3DPJ8)
  D-glyceraldehyde 3-phosphate + phosphate + NAD(+) = (2R)-3-phospho-glyceroyl phosphate + NADH + H(+) [RHEA:10300]
Step 3 of 5: phosphoglycerate mutase (2,3-diphosphoglycerate-dependent) (EC 5.4.2.11); phosphoglycerate mutase (2,3-diphosphoglycerate-independent) (EC 5.4.2.12). Genes: ARMGADRAFT_960075 (A0A2H3E401)
  (2R)-2-phosphoglycerate = (2R)-3-phosphoglycerate [RHEA:15901]
Step 4 of 5: phosphopyruvate hydratase (EC 4.2.1.11). Genes: ARMGADRAFT_371831 (A0A2H3DYN0)
  (2R)-2-phosphoglycerate = phosphoenolpyruvate + H2O [RHEA:10164]
Step 5 of 5: pyruvate kinase (EC 2.7.1.40). Genes: ARMGADRAFT_957571 (A0A2H3E1D3)
  pyruvate + ATP = phosphoenolpyruvate + ADP + H(+) [RHEA:18157]

Not placed at a step:
Other members. Genes: ARMGADRAFT_954337 (A0A2H3E3Z8)
